Pantothenate and CoA biosynthesis in Senegalia massiliensis
Subsystem of 1720316.4 (emmamglass/ProbioticsAndWomensHealth), a genome-scale metabolic model of Senegalia massiliensis. It holds 8 reactions and 8 genes.
The model file names no subsystems; reactions are grouped by the subsystem or pathway that their identifiers have in BiGG, VMH, KEGG or MetaCyc, so a group may be only a fragment of its pathway.
The model names genes by KEGG entries, such as cazo:G3A45_12790. These are probably homologs, not this organism's own genes.

reaction | equation | compartment | EC | gene rule | PMID
rxn02128_c: ATP:pantothenate 4'-phosphotransferase | Pantetheine + ATP ⇌ Phosphopantetheine + ADP + H+ | cytosol | 2.7.1.33, 2.7.1.34 | cazo:G3A45_12790 | -
rxn32643_c: Pantetheine-Phosphate Adenylyltransferase | Phosphopantetheine + ATP → Dephospho-CoA + PPi | cytosol | 2.7.7.3 | cazo:G3A45_02295 | -
rxn33067_c: Dephospho-Coa Kinase | ATP + Dephospho-CoA → ADP + CoA + H+ | cytosol | 2.7.1.24 | cad:Curi_c09900 or sacc:EYD13_14415 or tba:TERMP_01442 | -
rxn12510_c: ATP:pantothenate 4'-phosphotransferase | PAN + ATP ⇌ 4-phosphopantothenate + ADP + H+ | cytosol | 2.7.1.33 | cazo:G3A45_12790 | -
rxn09177_c: (R)-4'-Phosphopantothenate:L-Cysteine Ligase | 4-phosphopantothenate + CTP + L-Cysteine → PPi + CMP + 2 H+ + (R)-4'-Phosphopantothenoyl-L-cysteine | cytosol | 6.3.2.5 | cazo:G3A45_02400 or ncv:NCAV_0024 | -
rxn03047_c: ATP:pantothenate 4'-phosphotransferase | N-Pantothenoylcysteine + ATP ⇌ (R)-4'-Phosphopantothenoyl-L-cysteine + ADP + H+ | cytosol | 2.7.1.33 | cazo:G3A45_12790 | -
rxn02341_c: N-[(R)-4'-Phosphopantothenoyl]-L-cysteine carboxy-lyase | (R)-4'-Phosphopantothenoyl-L-cysteine + H+ → CO2 + Phosphopantetheine | cytosol | 4.1.1.36 | cazo:G3A45_02400 or ncv:NCAV_0024 | -
rxn06023_c: CoA:apo-[acyl-carrier-protein] pantetheinephosphotransferase | apo-ACP + CoA ⇌ Adenosine 3-5-bisphosphate + ACP | cytosol | 2.7.8.-, 2.7.8.7 | tki:TKV_c18950 | -